Organism: Pseudomonas reidholzensis. Proteins placed by automatic annotation (unreviewed entries).

Sub-pathway: 7,8-diaminononanoate from 8-amino-7-oxononanoate (SAM route)
Step 1 of 1: adenosylmethionine--8-amino-7-oxononanoate transaminase (EC 2.6.1.62). Genes: bioA (CCOS865_05410, A0A383S349)
  (8S)-8-amino-7-oxononanoate + S-adenosyl-L-methionine = S-adenosyl-4-methylsulfanyl-2-oxobutanoate + (7R,8S)-7,8-diammoniononanoate [RHEA:16861]

Sub-pathway: biotin from 7,8-diaminononanoate
Step 1 of 2: dethiobiotin synthase (EC 6.3.3.3). Genes: bioD (CCOS865_00527, A0A383RNH3)
  (7R,8S)-7,8-diammoniononanoate + CO2 + ATP = (4R,5S)-dethiobiotin + ADP + phosphate + 3 H(+) [RHEA:15805]
Step 2 of 2: biotin synthase (EC 2.8.1.6). Genes: bioB (CCOS865_00523, A0A383RMJ2)
  (4R,5S)-dethiobiotin + (sulfur carrier)-SH + 2 reduced [2Fe-2S]-[ferredoxin] + 2 S-adenosyl-L-methionine = (sulfur carrier)-H + biotin + 2 5'-deoxyadenosine + 2 L-methionine + 2 oxidized [2Fe-2S]-[ferredoxin] [RHEA:22060]

Not placed at a step:
Member: malonyl-[acyl-carrier protein] O-methyltransferase (EC 2.1.1.197). Genes: bioC (CCOS865_00526, A0A383RMR1)
  malonyl-[ACP] + S-adenosyl-L-methionine = malonyl-[ACP] methyl ester + S-adenosyl-L-homocysteine [RHEA:17105]
Member: 8-amino-7-oxononanoate synthase (EC 2.3.1.47). Genes: bioF (CCOS865_00524, A0A383RMJ8)
  6-carboxyhexanoyl-[ACP] + L-alanine + H(+) = (8S)-8-amino-7-oxononanoate + holo-[ACP] + CO2 [RHEA:42288]

Pathway: biotin biosynthesis (cofactor biosynthesis) in Pseudomonas reidholzensis.
